A KEGG organism pathway
Organism: Hymenobacter canadensis (Prokaryotes > Bacteria > Bacteroidota > Hymenobacter)
Derived from the reference map by orthology, which does not show that the pathway is active here.

Reaction sequence 1
(1) D-Glucose 1-phosphate => dTDP-glucose. dTTP + D-Glucose 1-phosphate <=> Diphosphate + dTDP-glucose (R02328, EC 2.7.7.24). Catalysed by glucose-1-phosphate thymidylyltransferase: rfbA (O3303_15885), O3303_16615, O3303_17565.
(2) dTDP-glucose => dTDP-4-oxo-6-deoxy-D-glucose. dTDP-glucose <=> dTDP-4-oxo-6-deoxy-D-glucose + H2O (R06513, EC 4.2.1.46). Catalysed by dTDP-glucose 4,6-dehydratase: rfbB (O3303_15875), O3303_19330.
(3) dTDP-4-oxo-6-deoxy-D-glucose <=> dTDP-4-dehydro-beta-L-rhamnose (R06514, EC 5.1.3.13). Catalysed by dTDP-4-dehydrorhamnose 3,5-epimerase: rfbC (O3303_13035), rfbC (O3303_02035).
(4) dTDP-4-dehydro-beta-L-rhamnose => dTDP-L-rhamnose. dTDP-L-rhamnose + NADP+ <=> dTDP-4-dehydro-beta-L-rhamnose + NADPH + H+ (R02777, EC 1.1.1.133). Catalysed by dTDP-4-dehydrorhamnose reductase: O3303_11395, rfbD (O3303_18750).

Further reactions
  D-Glucose 1-phosphate <=> D-Glucose 6-phosphate (R08639, EC 5.4.2.2). Catalysed by phosphoglucomutase: O3303_08510.
  1D-myo-Inositol 3-phosphate => myo-Inositol. 1D-myo-Inositol 3-phosphate + H2O <=> myo-Inositol + Orthophosphate (R01187, EC 3.1.3.25). Catalysed by myo-inositol-1(or 4)-monophosphatase: O3303_14835.

Compounds on the reference map, across all species
D-Glucose; D-Glucose 6-phosphate; D-Glucose 1-phosphate; myo-Inositol; Streptomycin; dTDP-4-dehydro-beta-L-rhamnose; 2,4,6/3,5-Pentahydroxycyclohexanone; dTDP-glucose; Streptidine 6-phosphate; Streptomycin 6-phosphate; 1-Amino-1-deoxy-scyllo-inositol; Dihydrostreptomycin 6-phosphate; 1-Amino-1-deoxy-scyllo-inositol 4-phosphate; 1-Guanidino-1-deoxy-scyllo-inositol 4-phosphate; 1D-1-Guanidino-3-amino-1,3-dideoxy-scyllo-inositol; dTDP-L-rhamnose; dTDP-L-dihydrostreptose; 1D-myo-Inositol 3-phosphate; 1-Guanidino-1-deoxy-scyllo-inositol; 1D-1-Guanidino-1-deoxy-3-dehydro-scyllo-inositol; O-(1->4)-alpha-L-Dihydrostreptosyl-streptidine 6-phosphate; NDP-N-methyl-L-glucosamine; N1-Amidinostreptamine 6-phosphate; dTDP-4-oxo-6-deoxy-D-glucose

The pathway described above: Streptomycin biosynthesis - Hymenobacter canadensis
KEGG pathway hcw00521
Class: Metabolism > Biosynthesis of other secondary metabolites

Streptomycin is an aminocyclitol-aminoglycoside antibiotic produced by Streptomyces griseus. Streptomycin consists of aminocyclitol (streptidine), 6-deoxyhexose (streptose), and N-methyl-L-glucosamine moieties, which are formed by independent biosynthetic pathways. All of the moieties are derived from D-glucose. The streptidine moiety is synthesized via myo-inositol, which is then oxidized at C-1 and transaminated to give scyllo-inosamine. After phosphorylation, the compound is transamidinated by arginine. The same procedure is repeated at the C-3 position. The streptose moiety is made from D-glucose via a dTDP-glucose pathway. The exact biosynthetic route for the N-methyl-L-glucosamine moiety is unknown, though the biosynthetic gene cluster have been proposed.

Modules complete in this genome
  dTDP-L-Rha biosynthesis, Glc-1P => dTDP-L-Rha (M00793)

Related pathways
  Polyketide sugar unit biosynthesis
